Propanoyl-CoA degradation in Histidinibacterium lentulum

Class: Metabolic intermediate metabolism. Proteins placed by automatic annotation (unreviewed entries).

Sub-pathway: succinyl-CoA from propanoyl-CoA
Step 1 of 3: propionyl-CoA carboxylase (EC 6.4.1.3). Genes: EAT49_18745 (A0A3N2QM57)
  propanoyl-CoA + hydrogencarbonate + ATP = (S)-methylmalonyl-CoA + ADP + phosphate + H(+) [RHEA:23720]
